Organism: Pseudomonas silesiensis. Proteins placed by automatic annotation (unreviewed entries).

Member: cytochrome-c oxidase (EC 7.1.1.9). Genes: PMA3_00105 (A0A191YLN3), PMA3_07535 (A0A191YQ60), PMA3_07555 (A0A191YQM7)
  4 Fe(II)-[cytochrome c] + O2 + 8 H(+)(in) = 4 Fe(III)-[cytochrome c] + 2 H2O + 4 H(+)(out) [RHEA:11436]
Other members. Genes: PMA3_07540 (A0A191YQG8), PMA3_07520 (A0A191YQH8)

Pathway: oxidative phosphorylation (energy metabolism) in Pseudomonas silesiensis.
